A KEGG organism pathway
Organism: Thermoplasmatales archaeon BRNA1 (Prokaryotes > Archaea > Thermoplasmatota > unclassified Thermoplasmatales)
The steps and any description are KEGG's general ones. This genome's genes are matched to them by orthology.
Only part of this genome's gene assignments is listed here.

Reactions
  Chorismate => Anthranilate. Chorismate + Ammonia <=> Anthranilate + Pyruvate + H2O (R00985, EC 4.1.3.27). Catalysed by anthranilate synthase component II: TALC_01435.
  Chorismate => Anthranilate. Chorismate + L-Glutamine <=> Anthranilate + Pyruvate + L-Glutamate (R00986, EC 4.1.3.27). Catalysed by anthranilate synthase component II: TALC_01435.
  Phenylpyruvate <=> L-Phenylalanine. L-Phenylalanine + 2-Oxoglutarate <=> Phenylpyruvate + L-Glutamate (R00694, EC 2.6.1.9). Catalysed by histidinol-phosphate aminotransferase: TALC_00550.
  3-(4-Hydroxyphenyl)pyruvate <=> L-Tyrosine. L-Tyrosine + 2-Oxoglutarate <=> 3-(4-Hydroxyphenyl)pyruvate + L-Glutamate (R00734, EC 2.6.1.9). Catalysed by histidinol-phosphate aminotransferase: TALC_00550.
  6-Deoxy-5-ketofructose 1-phosphate + L-Aspartate 4-semialdehyde => 2-Amino-3,7-dideoxy-D-threo-hept-6-ulosonic acid. L-Aspartate 4-semialdehyde + 6-Deoxy-5-ketofructose 1-phosphate <=> 2-Amino-3,7-dideoxy-D-threo-hept-6-ulosonic acid + Hydroxypyruvaldehyde phosphate (R08568, EC 2.2.1.10). Catalysed by fructose-bisphosphate aldolase / 2-amino-3,7-dideoxy-D-threo-hept-6-ulosonate synthase: TALC_00670.

Name of this pathway: Phenylalanine, tyrosine and tryptophan biosynthesis - Thermoplasmatales archaeon BRNA1
KEGG pathway tar00400
Class: Metabolism > Amino acid metabolism

Modules complete in this genome
  Tryptophan biosynthesis, chorismate => tryptophan (M00023)
